Fatty acid biosynthesis in Lachnobacterium bovis DSM 14045

Class: Lipid metabolism. Proteins placed by automatic annotation (unreviewed entries).

Member: beta-ketoacyl-[acyl-carrier-protein] synthase III (EC 2.3.1.180). Genes: fabH (SAMN02910414_01061, A0A1H3I7I0)
  malonyl-[ACP] + acetyl-CoA + H(+) = 3-oxobutanoyl-[ACP] + CO2 + CoA [RHEA:12080]
Member: 3-oxoacyl-[acyl-carrier-protein] reductase (EC 1.1.1.100). Genes: SAMN02910414_01057 (A0A1H3I7P1)
  a (3R)-hydroxyacyl-[ACP] + NADP(+) = a 3-oxoacyl-[ACP] + NADPH + H(+) [RHEA:17397]
Member: beta-ketoacyl-[acyl-carrier-protein] synthase I (EC 2.3.1.41); beta-ketoacyl-[acyl-carrier-protein] synthase II (EC 2.3.1.179). Genes: SAMN02910414_01056 (A0A1H3I5E9)
  a fatty acyl-[ACP] + malonyl-[ACP] + H(+) = a 3-oxoacyl-[ACP] + holo-[ACP] + CO2 [RHEA:22836]
  (9Z)-hexadecenoyl-[ACP] + malonyl-[ACP] + H(+) = 3-oxo-(11Z)-octadecenoyl-[ACP] + holo-[ACP] + CO2 [RHEA:55040]
Other members. Genes: acpP (SAMN02910414_00638, A0A1H3GRV1), SAMN02910414_01065 (A0A1H3I645), acpP (SAMN02910414_01066, A0A1H3I7Q8)
